Organism: Camptotheca acuminata
Source: CacuminataCyc enzyme list, placed on PMN pathways by enzyme name (computationally predicted pathway/genome database)

Steps:
1. IMP + H2O + NAD+ <=> XMP + NADH + H+ (EC 1.1.1.205)
   enzyme: inosine 5'-monophosphate dehydrogenase, encoded by CACGENE09304
2. XMP + H2O + L-glutamine + ATP => 2 H+ + L-glutamate + GMP + diphosphate + AMP (EC 6.3.5.2)
   enzyme: xanthosine-5'-phosphate:L-glutamine amido-ligase (AMP-forming), encoded by CACGENE25745
3. ATP + GMP <=> ADP + GDP (EC 2.7.4.8)
   enzyme: guanylate kinase, encoded by CACGENE02824, CACGENE05103
4. ATP + GDP => ADP + GTP (EC 2.7.4.6)
   no enzyme is linked to this step in the database

Genes (4): CACGENE09304, CACGENE25745, CACGENE02824, CACGENE05103

The pathway described above is: guanosine ribonucleotides de novo biosynthesis

Identifier: PWY-7221
Pathway class: Purine Riboucleotide De Novo Biosynthesis
Part of: superpathway of purine nucleotides de novo biosynthesis I; superpathway of guanosine nucleotides de novo biosynthesis I
Linked pathways: IMP -> Inosine-5'-phosphate Biosynthesis; GDP -> guanosine deoxyribonucleotides de novo biosynthesis I; GTP -> guanosine deoxyribonucleotides de novo biosynthesis II
Evidence in the reference record: experimental

Summary (from the reference record of this pathway):
The first purine nucleotide that is synthesized de novo is IMP. IMP is converted to XMP by the enzyme inosine 5'-monophosphate dehydrogenase, and the latter is converted to the first guanosine nucleotide, GMP, by the action of GMP synthetase, an enzyme that can use either glutamine or ammonia as substrate. GMP is phosphorylated to GDP and subsequently to GTP by the enzymes guanylate kinase and nucleoside diphosphate kinase, respectively. In bacterial systems genetic studies indicate that the majority of de novo purine biosynthetic genes are unlinked but may act as a single unit of regulation controlled by the `purR' repressor protein [PMID 2404765].
